Path2Models BMID000000141541: Streptomycin biosynthesis
Organism: Drosophila willistoni
2 reactions and 6 genes.
The model assigns no subsystems; reactions are grouped by the KEGG pathway of their KEGG reaction, so a group may be only a fragment of its pathway. Arrows are two-way because the pipeline did not curate directions.

- beta-D-glucose 6-phosphate(2-) <=> 1D-myo-inositol 3-phosphate(2-) in the intracellular. 1D-myo-inositol-3-phosphate lyase (isomerizing) (EC 5.5.1.4), encoded by Inos.
- H2O + 1D-myo-inositol 3-phosphate(2-) <=> myo-inositol + phosphate in the intracellular. 1D-myo-Inositol 3-phosphate phosphohydrolase (EC 3.1.3.25), encoded by LOC6639368 or LOC6645774 or LOC6646497 or LOC6646498 or Dwil_GK25305.